One subsystem of 16bestgem Dictyota dichotoma MALE, a genome-scale metabolic model of Dictyota dichotoma: 11 reactions and 70 genes.

1. 2-Phospho-D-glycerate hydro-lyase
   2-phospho-D-glycerate <=> phosphoenolpyruvate + H2O  (cytosol)
   Genes: (D_dichotoma_M_contig3076_10634_1) or (D_dichotoma_M_contig65_17428_1) or (D_dichotoma_M_contig259_8925_1) or (D_dichotoma_M_contig2030_6477_1)

2. ATP:pyruvate O2-phosphotransferase
   H+ + phosphoenolpyruvate + ADP => pyruvate + ATP  (cytosol)
   Genes: (D_dichotoma_M_contig259_8924_1) or (D_dichotoma_M_contig1367_2730_1) or (D_dichotoma_M_contig100_86_1) or (D_dichotoma_M_contig412_13454_1) or (D_dichotoma_M_contig2034_6498_1)

3. 2-Phospho-D-glycerate 2,3-phosphomutase
   2-phospho-D-glycerate <=> 3-phospho-D-glycerate  (cytosol)
   Genes: (D_dichotoma_M_contig277_9538_1) or (D_dichotoma_M_contig2072_6666_1) or (D_dichotoma_M_contig3_10387_1) or (D_dichotoma_M_contig102_259_1) or (D_dichotoma_M_contig408_13356_1) or (D_dichotoma_M_contig21_6850_1) or (D_dichotoma_M_contig708_17983_1) or (D_dichotoma_M_contig3658_12277_1) or (D_dichotoma_M_contig93_20045_1 and D_dichotoma_M_contig277_9538_1)

4. ATP:3-phospho-D-glycerate 1-phosphotransferase
   3-phospho-D-glycerate + ATP <=> 3-phospho-D-glyceroyl phosphate + ADP  (cytosol)
   Genes: (D_dichotoma_M_contig159_4091_1) or (D_dichotoma_M_contig207_6650_1) or (D_dichotoma_M_contig544_16073_1) or (D_dichotoma_M_contig43_13864_1) or (D_dichotoma_M_contig1248_1940_1) or (D_dichotoma_M_contig2125_6986_1) or (D_dichotoma_M_contig2022_6435_1) or (D_dichotoma_M_contig1248_1938_1) or (D_dichotoma_M_contig1248_1940_1 and D_dichotoma_M_contig1248_1938_1 and D_dichotoma_M_contig1248_1939_1 and D_dichotoma_M_contig1248_1937_1) or (D_dichotoma_M_contig2022_6435_1 and D_dichotoma_M_contig43_13864_1) or (D_dichotoma_M_contig159_4091_1 and D_dichotoma_M_contig1708_4824_1) or (D_dichotoma_M_contig1248_1940_1 and D_dichotoma_M_contig1248_1938_1)

5. D-Glyceraldehyde-3-phosphate:NAD+ oxidoreductase(phosphorylating)
   D-glyceraldehyde 3-phosphate + phosphate + NAD+ <=> H+ + 3-phospho-D-glyceroyl phosphate + NADH  (cytosol)
   Genes: (D_dichotoma_M_contig2809_9709_1) or (D_dichotoma_M_contig569_16451_1) or (D_dichotoma_M_contig430_13886_1) or (D_dichotoma_M_contig154_3817_1) or (D_dichotoma_M_contig1959_6044_1) or (D_dichotoma_M_contig1245_1927_1) or (D_dichotoma_M_contig430_13886_1 and D_dichotoma_M_contig1245_1927_1) or (D_dichotoma_M_contig1925_5891_1)

6. 2-Phospho-D-glycerate 2,3-phosphomutase
   2-phospho-D-glycerate <=> 3-phospho-D-glycerate  (cytosol)
   Genes: (D_dichotoma_M_contig102_259_1) or (D_dichotoma_M_contig552_16190_1) or (D_dichotoma_M_contig3_10387_1) or (D_dichotoma_M_contig408_13356_1) or (D_dichotoma_M_contig1461_3362_1) or (D_dichotoma_M_contig708_17983_1) or (D_dichotoma_M_contig2072_6666_1) or (D_dichotoma_M_contig277_9538_1) or (D_dichotoma_M_contig93_20045_1 and D_dichotoma_M_contig277_9538_1)

7. beta-D-Glucose 6-phosphate ketol-isomerase
   α-D-glucose 6-phosphate <=> β-D-fructofuranose 6-phosphate  (cytosol)
   Genes: (D_dichotoma_M_contig1799_5246_1) or (D_dichotoma_M_contig173_4937_1) or (D_dichotoma_M_contig144_3215_1) or (D_dichotoma_M_contig1799_5246_1 and D_dichotoma_M_contig173_4937_1) or (D_dichotoma_M_contig819_19005_1)

8. 6-phosphofructokinase
   ATP + β-D-fructofuranose 6-phosphate => H+ + ADP + β-D-fructofuranose 1,6-bisphosphate  (cytosol)
   Genes: (D_dichotoma_M_contig1271_2103_1) or (D_dichotoma_M_contig2164_7173_1) or (D_dichotoma_M_contig90_19758_1) or (D_dichotoma_M_contig1271_2103_1 and D_dichotoma_M_contig90_19758_1) or (D_dichotoma_M_contig97_20383_1)

9. 1,6-Diphosphofructose aldolase
   β-D-fructofuranose 1,6-bisphosphate <=> D-glyceraldehyde 3-phosphate + glycerone phosphate  (cytosol)
   Genes: (D_dichotoma_M_contig313_10818_1) or (D_dichotoma_M_contig794_18764_1) or (D_dichotoma_M_contig898_19731_1) or (D_dichotoma_M_contig3791_12600_1) or (D_dichotoma_M_contig1143_1202_1) or (D_dichotoma_M_contig14_2954_1) or (D_dichotoma_M_contig688_17747_1) or (D_dichotoma_M_contig834_19155_1 and D_dichotoma_M_contig834_19154_1) or (D_dichotoma_M_contig1105_922_1) or (D_dichotoma_M_contig834_19155_1 and D_dichotoma_M_contig834_19154_1 and D_dichotoma_M_contig1105_922_1) or (D_dichotoma_M_contig54_16003_1) or (D_dichotoma_M_contig14_2954_1 and D_dichotoma_M_contig1139_1165_1) or (D_dichotoma_M_contig19_5760_1 and D_dichotoma_M_contig19_5761_1)

10. D-Glyceraldehyde-3-phosphate ketol-isomerase
   D-glyceraldehyde 3-phosphate <=> glycerone phosphate  (cytosol)
   Genes: (D_dichotoma_M_contig430_13886_1) or (D_dichotoma_M_contig1925_5891_1) or (D_dichotoma_M_contig417_13582_1 and D_dichotoma_M_contig1203_1650_1) or (D_dichotoma_M_contig1203_1650_1) or (D_dichotoma_M_contig417_13582_1) or (D_dichotoma_M_contig159_4091_1)

11. D-fructose 1,6-diphosphatase
   β-D-fructofuranose 1,6-bisphosphate + H2O => β-D-fructofuranose 6-phosphate + phosphate  (cytosol)
   Genes: (D_dichotoma_M_contig349_11840_1) or (D_dichotoma_M_contig1455_3334_1) or (D_dichotoma_M_contig4_13137_1) or (D_dichotoma_M_contig573_16530_1) or (D_dichotoma_M_contig2993_10331_1) or (D_dichotoma_M_contig407_13332_1) or (D_dichotoma_M_contig1455_3334_1 and D_dichotoma_M_contig2993_10331_1) or (D_dichotoma_M_contig117_1392_1) or (D_dichotoma_M_contig1680_4662_1)

Subsystem: glycolysis I (from glucose 6-phosphate)